Selenocompound metabolism in unclassified Clostridiales 5 (metagenomic species pangenome msp_0317)
Subsystem of Gut microbiome atlas model msp_0317, a genome-scale metabolic model of unclassified Clostridiales 5 (metagenomic species pangenome msp_0317). It holds 4 reactions.
The model file names no subsystems; reactions are grouped by the subsystem or pathway that their identifiers have in BiGG, VMH, KEGG or MetaCyc, so a group may be only a fragment of its pathway.

- H2O + Selenomethionine <=> NH3 + 2-Oxobutyrate + Methaneselenol in the cytosol. Selenomethionine methanethiol-lyase (deaminating) (EC 4.4.1.11), no gene assigned.
- H2O + Selenocystathionine => NH3 + Pyruvate + Selenohomocysteine in the cytosol. Selenocystathionine L-homocysteine-lyase (deaminating) (EC 4.4.1.8), no gene assigned.
- 3 NADPH + 3 H+ + Selenite => 3 H2O + 3 NADP + Selenide in the cytosol. Hydrogen selenide:NADP+ oxidoreductase (EC 1.8.1.-), no gene assigned.
- H2O + ATP + Selenide <=> Phosphate + AMP + 2 H+ + Selenophosphate in the cytosol. ATP:selenide, water phosphotransferase (EC 2.7.9.3), no gene assigned.